Fatty acid beta-oxidation in Pseudidiomarina atlantica

Class: Lipid metabolism. Proteins placed by automatic annotation (unreviewed entries).

Member: long-chain-acyl-CoA dehydrogenase (EC 1.3.8.8); medium-chain acyl-CoA dehydrogenase (EC 1.3.8.7). Genes: IDAT_07735 (A0A094INC5), fadE (IDAT_06260, A0A094L2F3)
  a long-chain 2,3-saturated fatty acyl-CoA + oxidized [electron-transfer flavoprotein] + H(+) = a long-chain (2E)-enoyl-CoA + reduced [electron-transfer flavoprotein] [RHEA:17721]
  a medium-chain 2,3-saturated fatty acyl-CoA + oxidized [electron-transfer flavoprotein] + H(+) = a medium-chain (2E)-enoyl-CoA + reduced [electron-transfer flavoprotein] [RHEA:14477]
Member: acetyl-CoA C-acyltransferase (EC 2.3.1.16). Genes: fadA (IDAT_10955, A0A094L0H6)
  an acyl-CoA + acetyl-CoA = a 3-oxoacyl-CoA + CoA [RHEA:21564]
Member: 3-hydroxyacyl-CoA dehydrogenase (EC 1.1.1.35). Genes: fadB (IDAT_10950, A0A094ILP8), fadJ (IDAT_08210, A0A094IS99)
  a (3S)-3-hydroxyacyl-CoA + NAD(+) = a 3-oxoacyl-CoA + NADH + H(+) [RHEA:22432]
